# Protein homeostasis > ubiquitin-proteasome system > ubiquitin-fold protein conjugation > ubiquitin conjugation (ubiquitylation) > polyubiquitination > Ubc13-Uev1 conjugating E2 complex > component Uev1

Organism: Zea mays
Source: MapMan bin assignment (MapMan store resource 537)

Genes assigned to this bin (5):
LOC100192908, LOC100279740, LOC103654688, LOC100282170, LOC100382057

Identifier: 19.2.2.1.5.1.2
Parent bin: Protein homeostasis > ubiquitin-proteasome system > ubiquitin-fold protein conjugation > ubiquitin conjugation (ubiquitylation) > polyubiquitination > Ubc13-Uev1 conjugating E2 complex
